Pathway: Purine metabolism - Paraconexibacter sp. AEG42_29
KEGG pathway parq00230
Organism: Paraconexibacter sp. AEG42_29 (Prokaryotes > Bacteria > Actinomycetota > Paraconexibacter)
Genes are placed on KEGG's reference pathway by orthology. The organism may not use every step.
Only part of this genome's gene assignments is listed here.
Class: Metabolism > Nucleotide metabolism

[Adenine ribonucleotide biosynthesis, IMP => ADP,ATP (module M00049, complete in this genome)]
(1) IMP => N6-(1,2-Dicarboxyethyl)-AMP. GTP + IMP + L-Aspartate <=> GDP + Orthophosphate + N6-(1,2-Dicarboxyethyl)-AMP (R01135, EC 6.3.4.4). Catalysed by adenylosuccinate synthase: purA (DSM112329_05334).
(2) N6-(1,2-Dicarboxyethyl)-AMP => AMP. N6-(1,2-Dicarboxyethyl)-AMP <=> Fumarate + AMP (R01083, EC 4.3.2.2). Catalysed by adenylosuccinate lyase: purB (DSM112329_00267).
(3) AMP <=> ADP. ATP + AMP <=> 2 ADP (R00127, EC 2.7.4.3). Catalysed by adenylate kinase: adk (DSM112329_01324).
(4) ADP <=> ATP. ATP + NDP <=> ADP + Nucleoside triphosphate (R00331, EC 2.7.4.6). Catalysed by nucleoside-diphosphate kinase: ndk (DSM112329_03278).

[De novo purine biosynthesis, PRPP + glutamine => IMP (module M00048, partly present)]
(1) 5-Phospho-alpha-D-ribose 1-diphosphate + L-Glutamine => 5-Phosphoribosylamine. 5-Phosphoribosylamine + Diphosphate + L-Glutamate <=> L-Glutamine + 5-Phospho-alpha-D-ribose 1-diphosphate + H2O (R01072, EC 2.4.2.14). Catalysed by amidophosphoribosyltransferase: purF (DSM112329_00275).
(2) 5-Phosphoribosylamine => 5'-Phosphoribosylglycinamide. ATP + 5-Phosphoribosylamine + Glycine <=> ADP + Orthophosphate + 5'-Phosphoribosylglycinamide (R04144, EC 6.3.4.13). Catalysed by phosphoribosylamine---glycine ligase: purD (DSM112329_00265).
(3) 5'-Phosphoribosylglycinamide => 5'-Phosphoribosyl-N-formylglycinamide. Reaction R04325 or R06974.
(4) 5'-Phosphoribosyl-N-formylglycinamide => 2-(Formamido)-N1-(5'-phosphoribosyl)acetamidine. ATP + 5'-Phosphoribosyl-N-formylglycinamide + L-Glutamine + H2O <=> ADP + Orthophosphate + 2-(Formamido)-N1-(5'-phosphoribosyl)acetamidine + L-Glutamate (R04463, EC 6.3.5.3). Catalysed by phosphoribosylformylglycinamidine synthase subunit PurS: purS (DSM112329_00272); phosphoribosylformylglycinamidine synthase subunit PurQ / glutaminase: purQ (DSM112329_00273); phosphoribosylformylglycinamidine synthase subunit PurL: purL (DSM112329_00274).
(5) 2-(Formamido)-N1-(5'-phosphoribosyl)acetamidine => Aminoimidazole ribotide. ATP + 2-(Formamido)-N1-(5'-phosphoribosyl)acetamidine <=> ADP + Orthophosphate + Aminoimidazole ribotide (R04208, EC 6.3.3.1). Catalysed by phosphoribosylformylglycinamidine cyclo-ligase: purM (DSM112329_00089).
(6) Aminoimidazole ribotide => 5-Carboxyamino-1-(5-phospho-D-ribosyl)imidazole. Reaction R07404.
(7) 5-Carboxyamino-1-(5-phospho-D-ribosyl)imidazole <=> 1-(5-Phospho-D-ribosyl)-5-amino-4-imidazolecarboxylate (R07405, EC 5.4.99.18). Catalysed by 5-(carboxyamino)imidazole ribonucleotide mutase: purE (DSM112329_00266).
(8) 1-(5-Phospho-D-ribosyl)-5-amino-4-imidazolecarboxylate <=> 1-(5'-Phosphoribosyl)-5-amino-4-(N-succinocarboxamide)-imidazole. ATP + 1-(5-Phospho-D-ribosyl)-5-amino-4-imidazolecarboxylate + L-Aspartate <=> ADP + Orthophosphate + 1-(5'-Phosphoribosyl)-5-amino-4-(N-succinocarboxamide)-imidazole (R04591, EC 6.3.2.6). Catalysed by phosphoribosylaminoimidazole-succinocarboxamide synthase: purC (DSM112329_00271).
(9) 1-(5'-Phosphoribosyl)-5-amino-4-(N-succinocarboxamide)-imidazole <=> 1-(5'-Phosphoribosyl)-5-amino-4-imidazolecarboxamide. 1-(5'-Phosphoribosyl)-5-amino-4-(N-succinocarboxamide)-imidazole <=> Fumarate + 1-(5'-Phosphoribosyl)-5-amino-4-imidazolecarboxamide (R04559, EC 4.3.2.2). Catalysed by adenylosuccinate lyase: purB.
(10) 1-(5'-Phosphoribosyl)-5-amino-4-imidazolecarboxamide => 1-(5'-Phosphoribosyl)-5-formamido-4-imidazolecarboxamide. 10-Formyltetrahydrofolate + 1-(5'-Phosphoribosyl)-5-amino-4-imidazolecarboxamide <=> Tetrahydrofolate + 1-(5'-Phosphoribosyl)-5-formamido-4-imidazolecarboxamide (R04560, EC 2.1.2.3). Catalysed by phosphoribosylaminoimidazolecarboxamide formyltransferase / IMP cyclohydrolase: purH (DSM112329_00278).
(11) 1-(5'-Phosphoribosyl)-5-formamido-4-imidazolecarboxamide <=> IMP. IMP + H2O <=> 1-(5'-Phosphoribosyl)-5-formamido-4-imidazolecarboxamide (R01127, EC 3.5.4.10). Catalysed by phosphoribosylaminoimidazolecarboxamide formyltransferase / IMP cyclohydrolase: purH.

[Guanine ribonucleotide biosynthesis, IMP => GDP,GTP (module M00050, partly present)]
(1) IMP => Xanthosine 5'-phosphate. Reaction R01130.
(2) Xanthosine 5'-phosphate => GMP. ATP + Xanthosine 5'-phosphate + Ammonia <=> AMP + Diphosphate + GMP (R01230, EC 6.3.5.2). Catalysed by GMP synthase (glutamine-hydrolysing): guaA (DSM112329_03483). Alternatively: ATP + Xanthosine 5'-phosphate + L-Glutamine + H2O <=> AMP + Diphosphate + GMP + L-Glutamate (R01231, EC 6.3.5.2). Catalysed by GMP synthase (glutamine-hydrolysing): guaA.
(3) GMP <=> GDP. ATP + GMP <=> ADP + GDP (R00332, EC 2.7.4.8). Catalysed by guanylate kinase: gmk (DSM112329_02630).
(4) GDP <=> GTP. ATP + GDP <=> ADP + GTP (R00330, EC 2.7.4.6). Catalysed by nucleoside-diphosphate kinase: ndk.

[Deoxyribonucleotide biosynthesis, ADP/GDP/CDP/UDP => dATP/dGTP/dCTP/dUTP (module M00053, partly present)]
(1) ADP => dADP. dADP + Thioredoxin disulfide + H2O <=> Thioredoxin + ADP (R02017, EC 1.17.4.1). Catalysed by ribonucleoside-diphosphate reductase alpha chain: nrdJ (DSM112329_04834).
(2) dADP <=> dATP. ATP + dADP <=> ADP + dATP (R01137, EC 2.7.4.6). Catalysed by nucleoside-diphosphate kinase: ndk.
(3) New starting compound: GDP => dGDP. dGDP + Thioredoxin disulfide + H2O <=> GDP + Thioredoxin (R02019, EC 1.17.4.1). Catalysed by ribonucleoside-diphosphate reductase alpha chain: nrdJ.
(4) dGDP <=> dGTP. ATP + dGDP <=> ADP + dGTP (R01857, EC 2.7.4.6). Catalysed by nucleoside-diphosphate kinase: ndk.
(5) New starting compound: CDP => dCDP. dCDP + Thioredoxin disulfide + H2O <=> Thioredoxin + CDP (R02024, EC 1.17.4.1). Catalysed by ribonucleoside-diphosphate reductase alpha chain: nrdJ.
(6) dCDP => dCTP. ATP + dCDP <=> ADP + dCTP (R02326, EC 2.7.4.6). Catalysed by nucleoside-diphosphate kinase: ndk.
(7) New starting compound: UDP => dUDP. dUDP + Thioredoxin disulfide + H2O <=> Thioredoxin + UDP (R02018, EC 1.17.4.1). Catalysed by ribonucleoside-diphosphate reductase alpha chain: nrdJ.
(8) dUDP => dUTP. ATP + dUDP <=> ADP + dUTP (R02331, EC 2.7.4.6). Catalysed by nucleoside-diphosphate kinase: ndk.

[Adenine ribonucleotide degradation, AMP => Urate (module M00958, partly present)]
(1) AMP => IMP. Reaction R00181.
(2) IMP => Inosine. IMP + H2O <=> Inosine + Orthophosphate (R01126, EC 3.1.3.5). Catalysed by 5'/3'-nucleotidase: surE (DSM112329_01337).
(3) From the substrate of step 1: AMP => Adenosine. AMP + H2O <=> Adenosine + Orthophosphate (R00183, EC 3.1.3.5). Catalysed by 5'/3'-nucleotidase: surE.
(4) Adenosine => Inosine. Adenosine + H2O <=> Inosine + Ammonia (R01560, EC 3.5.4.4). Catalysed by adenosine deaminase: DSM112329_01567; purine-nucleoside/S-methyl-5'-thioadenosine phosphorylase / adenosine deaminase: yfiH (DSM112329_02409).
(5) Inosine <=> Hypoxanthine. Inosine + Orthophosphate <=> Hypoxanthine + alpha-D-Ribose 1-phosphate (R01863, EC 2.4.2.1). Catalysed by purine-nucleoside phosphorylase: xapA (DSM112329_01564); purine-nucleoside phosphorylase: deoD (DSM112329_01554); purine-nucleoside/S-methyl-5'-thioadenosine phosphorylase / adenosine deaminase: yfiH.
(6) Hypoxanthine => Xanthine. Reaction R01768 or R01769.
(7) Xanthine => Urate. Reaction R02103 or R02107.

[Guanine ribonucleotide degradation, GMP => Urate (module M00959, partly present)]
(1) GMP => Guanosine. GMP + H2O <=> Guanosine + Orthophosphate (R01227, EC 3.1.3.5). Catalysed by 5'/3'-nucleotidase: surE.
(2) Guanosine <=> Guanine. Guanosine + Orthophosphate <=> Guanine + alpha-D-Ribose 1-phosphate (R02147, EC 2.4.2.1). Catalysed by purine-nucleoside phosphorylase: xapA; purine-nucleoside phosphorylase: deoD; purine-nucleoside/S-methyl-5'-thioadenosine phosphorylase / adenosine deaminase: yfiH.
(3) Guanine => Xanthine. Reaction R01676.
(4) Xanthine => Urate. Reaction R02103 or R02107.

[Further reactions]
* D-Ribose 5-phosphate => 5-Phospho-alpha-D-ribose 1-diphosphate. ATP + D-Ribose 5-phosphate <=> AMP + 5-Phospho-alpha-D-ribose 1-diphosphate (R01049, EC 2.7.6.1). Catalysed by ribose-phosphate pyrophosphokinase: prs (DSM112329_04343).
* 1-(5'-Phosphoribosyl)-5-amino-4-imidazolecarboxamide <=> 5-Amino-4-imidazolecarboxyamide. 1-(5'-Phosphoribosyl)-5-amino-4-imidazolecarboxamide + Diphosphate <=> 5-Amino-4-imidazolecarboxyamide + 5-Phospho-alpha-D-ribose 1-diphosphate (R04378, EC 2.4.2.7). Catalysed by adenine phosphoribosyltransferase: apt (DSM112329_02447).
* Hypoxanthine => IMP. IMP + Diphosphate <=> Hypoxanthine + 5-Phospho-alpha-D-ribose 1-diphosphate (R01132, EC 2.4.2.8). Catalysed by hypoxanthine phosphoribosyltransferase: hpt (DSM112329_01572).
* Adenine <=> Deoxyadenosine. Deoxyadenosine + Orthophosphate <=> Adenine + 2-Deoxy-D-ribose 1-phosphate (R02557, EC 2.4.2.1). Catalysed by purine-nucleoside phosphorylase: xapA; purine-nucleoside phosphorylase: deoD.
* dAMP <=> dADP. ATP + dAMP <=> ADP + dADP (R01547, EC 2.7.4.3). Catalysed by adenylate kinase: adk.
* dAMP <=> Deoxyadenosine. dAMP + H2O <=> Deoxyadenosine + Orthophosphate (R02088, EC 3.1.3.5). Catalysed by 5'/3'-nucleotidase: surE.
* Deoxyadenosine => Deoxyinosine. Deoxyadenosine + H2O <=> Deoxyinosine + Ammonia (R02556, EC 3.5.4.4). Catalysed by adenosine deaminase: DSM112329_01567.
* Deoxyinosine <=> Hypoxanthine. Deoxyinosine + Orthophosphate <=> Hypoxanthine + 2-Deoxy-D-ribose 1-phosphate (R02748, EC 2.4.2.1). Catalysed by purine-nucleoside phosphorylase: xapA; purine-nucleoside phosphorylase: deoD.
* AMP <=> Adenine. AMP + Diphosphate <=> Adenine + 5-Phospho-alpha-D-ribose 1-diphosphate (R00190, EC 2.4.2.7). Catalysed by adenine phosphoribosyltransferase: apt.
* Adenosine <=> Adenine. Adenosine + Orthophosphate <=> Adenine + alpha-D-Ribose 1-phosphate (R01561, EC 2.4.2.1). Catalysed by purine-nucleoside phosphorylase: xapA; purine-nucleoside phosphorylase: deoD; purine-nucleoside/S-methyl-5'-thioadenosine phosphorylase / adenosine deaminase: yfiH.
* Xanthine => Xanthosine 5'-phosphate. Xanthosine 5'-phosphate + Diphosphate <=> Xanthine + 5-Phospho-alpha-D-ribose 1-diphosphate (R02142, EC 2.4.2.8). Catalysed by hypoxanthine phosphoribosyltransferase: hpt.
* Xanthosine 5'-phosphate => Xanthosine. Xanthosine 5'-phosphate + H2O <=> Xanthosine + Orthophosphate (R02719, EC 3.1.3.5). Catalysed by 5'/3'-nucleotidase: surE.
* Xanthosine <=> Xanthine. Xanthosine + Orthophosphate <=> Xanthine + alpha-D-Ribose 1-phosphate (R02297, EC 2.4.2.1). Catalysed by purine-nucleoside phosphorylase: xapA; purine-nucleoside phosphorylase: deoD.
* Allantoate => (S)-Ureidoglycine. Allantoate + H2O <=> (S)-Ureidoglycine + Ammonia + CO2 (R02423, EC 3.5.3.9). Catalysed by allantoate deiminase: amaB (DSM112329_04662).
* Urea => HCO3- + Ammonia. Urea + 2 H2O <=> HCO3- + 2 Ammonia (R13420, EC 3.5.1.5). Catalysed by urease subunit alpha: ureC (DSM112329_04611); urease subunit beta: ureB1 (DSM112329_04612); urease subunit gamma: ureA (DSM112329_04613).
* ATP => 3',5'-Cyclic AMP. ATP <=> 3',5'-Cyclic AMP + Diphosphate (R00089, EC 4.6.1.1). Catalysed by adenylate cyclase: DSM112329_01256, DSM112329_02693, DSM112329_04305.
* 3',5'-Cyclic AMP => AMP. 3',5'-Cyclic AMP + H2O <=> AMP (R00191, EC 3.1.4.53). Catalysed by 3',5'-cyclic-AMP phosphodiesterase: cpdA_3 (DSM112329_01430).
* Guanine => GMP. GMP + Diphosphate <=> Guanine + 5-Phospho-alpha-D-ribose 1-diphosphate (R01229, EC 2.4.2.8). Catalysed by hypoxanthine phosphoribosyltransferase: hpt.
* dGMP <=> Deoxyguanosine. dGMP + H2O <=> Deoxyguanosine + Orthophosphate (R01968, EC 3.1.3.5). Catalysed by 5'/3'-nucleotidase: surE.
* dGMP <=> dGDP. ATP + dGMP <=> ADP + dGDP (R02090, EC 2.7.4.8). Catalysed by guanylate kinase: gmk.
* N6-Succino-2-amino-2'-deoxyadenylate => dZMP. N6-Succino-2-amino-2'-deoxyadenylate <=> dZMP + Fumarate (R12851, EC 4.3.2.2). Catalysed by adenylosuccinate lyase: purB.
* dZMP => dZDP. dZMP + ATP <=> dZDP + ADP (R12852, EC 2.7.4.8). Catalysed by guanylate kinase: gmk.
* dZDP => dZTP. dZDP + ATP <=> dZTP + ADP (R12853, EC 2.7.4.6). Catalysed by nucleoside-diphosphate kinase: ndk.
* Deoxyguanosine <=> Guanine. Deoxyguanosine + Orthophosphate <=> Guanine + 2-Deoxy-D-ribose 1-phosphate (R01969, EC 2.4.2.1). Catalysed by purine-nucleoside phosphorylase: xapA; purine-nucleoside phosphorylase: deoD.
* GTP => Guanosine 3'-diphosphate 5'-triphosphate. ATP + GTP <=> AMP + Guanosine 3'-diphosphate 5'-triphosphate (R00429, EC 2.7.6.5). Catalysed by GTP diphosphokinase / guanosine-3',5'-bis(diphosphate) 3'-diphosphatase: relA (DSM112329_02662).
* Guanosine 3',5'-bis(diphosphate) <=> GDP. Guanosine 3',5'-bis(diphosphate) + H2O <=> GDP + Diphosphate (R00336, EC 3.1.7.2). Catalysed by GTP diphosphokinase / guanosine-3',5'-bis(diphosphate) 3'-diphosphatase: relA.
* GTP => 3',5'-Cyclic GMP. GTP <=> 3',5'-Cyclic GMP + Diphosphate (R00434, EC 4.6.1.1). Catalysed by adenylate cyclase: DSM112329_01256, DSM112329_02693, DSM112329_04305.
* IDP <=> ITP. ATP + IDP <=> ADP + ITP (R00722, EC 2.7.4.6). Catalysed by nucleoside-diphosphate kinase: ndk.
* ADP-ribose => D-Ribose 5-phosphate. ADP-ribose + H2O <=> AMP + D-Ribose 5-phosphate (R01054, EC 3.6.1.13, 3.6.1.-). Catalysed by ADP-ribose diphosphatase: act (DSM112329_03047).
* alpha-D-Ribose 1-phosphate <=> D-Ribose 5-phosphate (R01057, EC 5.4.2.7). Catalysed by phosphopentomutase: deoB (DSM112329_03043).
* dIDP <=> dITP. ATP + dIDP <=> ADP + dITP (R03530, EC 2.7.4.6). Catalysed by nucleoside-diphosphate kinase: ndk.
* 2',3'-Cyclic AMP => 3'-AMP. 2',3'-Cyclic AMP + H2O <=> 3'-AMP (R03537, EC 3.1.4.16). Catalysed by 2',3'-cyclic-nucleotide 2'-phosphodiesterase: ymdB (DSM112329_05448).
* 3'-AMP => Adenosine. 3'-AMP + H2O <=> Adenosine + Orthophosphate (R01562, EC 3.1.3.6). Catalysed by 5'/3'-nucleotidase: surE.
* 2',3'-Cyclic GMP => Guanosine 3'-phosphate. 2',3'-Cyclic GMP + H2O <=> Guanosine 3'-phosphate (R05135, EC 3.1.4.16). Catalysed by 2',3'-cyclic-nucleotide 2'-phosphodiesterase: ymdB.
* Guanosine 3'-phosphate => Guanosine. Guanosine 3'-phosphate + H2O <=> Guanosine + Orthophosphate (R02148, EC 3.1.3.6). Catalysed by 5'/3'-nucleotidase: surE.
* Sulfate => Adenylyl sulfate. ATP + Sulfate <=> Diphosphate + Adenylyl sulfate (R00529, EC 2.7.7.4). Catalysed by sulfate adenylyltransferase subunit 1: cysNC (DSM112329_05010); sulfate adenylyltransferase subunit 2: cysD (DSM112329_05009).

[Modules complete in this genome]
* Adenine ribonucleotide biosynthesis, IMP => ADP,ATP (M00049)
* PRPP biosynthesis, ribose-5P => PRPP (M00005)
